Nitrogen metabolism in Fusarium oxysporum f. sp. raphani 54005

Class: Energy metabolism. Proteins placed by automatic annotation (unreviewed entries).

Member: glutamate synthase (NADH) (EC 1.4.1.14). Genes: FOQG_05056 (X0CSP1)
  2 L-glutamate + NAD(+) = L-glutamine + 2-oxoglutarate + NADH + H(+) [RHEA:13753]
